Fatty Acid Oxidation (Myristate) (SMP0374575, PW380503)

Organism: Paraprevotella xylaniphila YIT 11841
Category: Metabolite Pathway / Metabolic
Propagated by homology from SMP0001037

Summary
Fatty acid oxidation is also known as beta-oxidation. Fatty acids are an important energy source because they are anhydrous and can be reduced. Fatty acids are good sources of energy as they yield more energy than carbohydrates. The fatty acid oxidation pathway degrades fatty acids into acetyl-CoA under anaerobic and aerobic conditions. Enzymes of this pathway can process short and long chain fatty acids. The first step in the pathway is the conversion of acyl-CoA to enoyl-CoA. The pathway continues in a cycle, each turn removing two carbon atoms from the input acyl-CoA to produce acetyl-CoA. Each turn also produces NADH.

Proteins
3-deoxy-D-manno-octulosonate 8-phosphate phosphatase; 3-oxoacyl-[acyl-carrier-protein] synthase 2

Genes in the diagram
menB, HMPREF9442_00518, HMPREF9442_01105, HMPREF9442_01514

Compounds and other labels in the diagram
(2E)-Tetradecenoyl-CoA; 3-Hydroxytetradecanoyl-CoA; 3-Oxotetradecanoyl-CoA; Acetyl-CoA; Adenosine monophosphate; Adenosine triphosphate; an oxidized electron-transfer flavoprotein ; Coenzyme A; Fatty acid; Hydrogen Ion; Lauroyl-CoA; Myristic acid; NAD; NADH; Reduced electron-transfer flavoprotein; Tetradecanoyl-CoA ; Water

Reactions among these elements
1. Tetradecanoyl-CoA  + Hydrogen Ion + an oxidized electron-transfer flavoprotein  => Reduced electron-transfer flavoprotein + (2E)-Tetradecenoyl-CoA